Path2Models BMID000000141553: Citrate cycle (TCA cycle)
Organism: Thioalkalivibrio sp. (strain K90mix)
26 reactions and 27 genes.
The model assigns no subsystems; reactions are grouped by the KEGG pathway of their KEGG reaction, so a group may be only a fragment of its pathway. Arrows are two-way because the pipeline did not curate directions.

- H(+) + oxalatosuccinate(3-) <-> CO(2) + 2-oxoglutarate in the intracellular. oxalosuccinate carboxy-lyase (2-oxoglutarate-forming) (EC 1.1.1.41, 1.1.1.42, 4.1.1.-), encoded by TK90_1264.
- 2 H(+) + 2-oxoglutarate + Thiamine diphosphate <-> CO(2) + 3-Carboxy-1-hydroxypropyl-ThPP in the intracellular. R00621 (EC 1.2.4.2), encoded by TK90_0097 or TK90_0098 or TK90_0353 or TK90_0550.
- [Dihydrolipoyllysine-residue succinyltransferase] S-succinyldihydrolipoyllysine + Thiamine diphosphate <-> 3-Carboxy-1-hydroxypropyl-ThPP + Enzyme N6-(lipoyl)lysine in the intracellular. R03316 (EC 1.2.4.2), encoded by TK90_0097 or TK90_0098 or TK90_0353 or TK90_0550.
- H(+) + [Dihydrolipoyllysine-residue acetyltransferase] S-acetyldihydrolipoyllysine + Thiamine diphosphate <-> 2-Hydroxyethyl-ThPP + Enzyme N6-(lipoyl)lysine in the intracellular. R03270 (EC 1.2.4.1), encoded by TK90_0351 or TK90_0352 or TK90_0353 or TK90_0550.
- H(+) + H(+) + pyruvate + Thiamine diphosphate <-> CO(2) + 2-Hydroxyethyl-ThPP in the intracellular. pyruvate:thiamin diphosphate acetaldehydetransferase (decarboxylating) (EC 1.2.4.1, 2.2.1.6, 4.1.1.1), encoded by TK90_0351 or TK90_0036 or TK90_1781 or TK90_1782 or TK90_0352 or TK90_0353 or TK90_0550.
- H(+) + CO(2) + reduced ferredoxin + acetyl-CoA(4-) <-> CoA + oxidized ferredoxin + pyruvate in the intracellular. pyruvate:ferredoxin 2-oxidoreductase (CoA-acetylating) (EC 1.2.7.-, 1.2.7.1), encoded by TK90_0351 or TK90_0352 or TK90_0353 or TK90_0550.
- 2 H(+) + CO(2) + 2 reduced ferredoxin + succinyl-CoA(5-) <-> CoA + 2 oxidized ferredoxin + 2-oxoglutarate in the intracellular. 2-oxoglutarate:ferredoxin oxidoreductase (decarboxylating) (EC 1.2.7.3), encoded by TK90_0097 or TK90_0098 or TK90_0353 or TK90_0550.
- NAD(+) + isocitrate(3-) <-> NADH(2-) + CO(2) + 2-oxoglutarate in the intracellular. Isocitrate:NAD+ oxidoreductase (decarboxylating) (EC 1.1.1.286, 1.1.1.41), encoded by TK90_1264.
- CO(2) + ADP + phosphoenolpyruvate <-> ATP + oxaloacetate in the intracellular. ATP:oxaloacetate carboxy-lyase (transphosphorylating;phosphoenolpyruvate-forming) (EC 4.1.1.49), encoded by TK90_2121.
- H2O + acetyl-CoA(4-) + oxaloacetate <-> H(+) + CoA + citrate in the intracellular. acetyl-CoA:oxaloacetate C-acetyltransferase (thioester-hydrolysing) (EC 2.3.3.1, 2.3.3.3, 4.1.3.7), encoded by TK90_0995 or MetaCyc_GH8D_1023_MONOMER.
- H2O + cis-aconitate(3-) <-> citrate in the intracellular. citrate hydro-lyase (cis-aconitate-forming) (EC 4.2.1.3, 4.2.1.4), encoded by TK90_1268 or MetaCyc_GH8D_1303_MONOMER.
- CoA + citrate + ATP <-> acetyl-CoA(4-) + oxaloacetate + ADP + phosphate in the intracellular. acetyl-CoA:oxaloacetate C-acetyltransferase [(pro-S)-carboxymethyl-forming, ADP-phosphorylating] (EC 2.3.3.8, 4.1.3.6), encoded by TK90_0995.
- dihydrolipoylprotein + acetyl-CoA(4-) <-> CoA + [Dihydrolipoyllysine-residue acetyltransferase] S-acetyldihydrolipoyllysine in the intracellular. acetyl-CoA:enzyme N6-(dihydrolipoyl)lysine S-acetyltransferase (EC 2.3.1.12), encoded by TK90_0352 or TK90_0351 or TK90_0353 or TK90_0550.
- H(+) + NADH(2-) + oxaloacetate <-> NAD(+) + (S)-malate in the intracellular. (S)-malate:NAD+ oxidoreductase (EC 1.1.1.299, 1.1.1.37, 1.1.1.38), encoded by TK90_2377 or MetaCyc_GH8D_2430_MONOMER.
- H2O + fumarate(2-) <-> (S)-malate in the intracellular. (S)-malate hydro-lyase (fumarate-forming) (EC 4.2.1.2), encoded by TK90_1272 or MetaCyc_GH8D_1307_MONOMER.
- H(+) + NADH(2-) + Enzyme N6-(lipoyl)lysine <-> dihydrolipoylprotein + NAD(+) in the intracellular. enzyme N6-(dihydrolipoyl)lysine:NAD+ oxidoreductase (EC 1.8.1.4), encoded by TK90_0353 or TK90_0550 or TK90_0097 or TK90_0098 or TK90_0351 or TK90_0352.
- dihydrolipoylprotein + succinyl-CoA(5-) <-> CoA + [Dihydrolipoyllysine-residue succinyltransferase] S-succinyldihydrolipoyllysine in the intracellular. succinyl-CoA:enzyme N6-(dihydrolipoyl)lysine S-succinyltransferase (EC 2.3.1.61), encoded by TK90_0098 or TK90_0097 or TK90_0353 or TK90_0550.
- pyruvate + ATP + bicarbonate <-> H(+) + oxaloacetate + ADP + phosphate in the intracellular. Pyruvate:carbon-dioxide ligase (ADP-forming) (EC 6.4.1.1), encoded by TK90_1605 or TK90_1606.
- H(+) + oxaloacetate + GTP <-> CO(2) + GDP(2-) + phosphoenolpyruvate in the intracellular. GTP:oxaloacetate carboxy-lyase (adding GTP;phosphoenolpyruvate-forming) (EC 4.1.1.32), encoded by TK90_2121.
- H(+) + CO(2) + phosphoenolpyruvate + IDP <-> ITP(3-) + oxaloacetate in the intracellular. ITP:oxaloacetate carboxy-lyase (adding ITP; phosphoenolpyruvate-forming) (EC 4.1.1.32, 4.1.1.49), encoded by TK90_2121.
- H(+) + phosphate + IDP + succinyl-CoA(5-) <-> CoA + succinate(2-) + ITP(3-) in the intracellular. Succinate:CoA ligase (IDP-forming) (EC 6.2.1.4), encoded by TK90_2039 or TK90_2040.
- ADP + phosphate + succinyl-CoA(5-) <-> CoA + succinate(2-) + ATP in the intracellular. Succinate:CoA ligase (ADP-forming) (EC 6.2.1.4, 6.2.1.5), encoded by TK90_2039 or TK90_2040.
- H(+) + CoA + succinate(2-) + GTP <-> GDP(2-) + phosphate + succinyl-CoA(5-) in the intracellular. Succinate:CoA ligase (GDP-forming) (EC 6.2.1.4), encoded by TK90_2039 or TK90_2040.
- succinate(2-) + Ubiquinone <-> Ubiquinol + fumarate(2-) in the intracellular. Succinate:ubiquinone oxidoreductase (EC 1.3.5.1), encoded by TK90_1877 or TK90_1878 or TK90_1879 or TK90_1880.
- H(+) + oxalatosuccinate(3-) + NADPH <-> NADP(+) + isocitrate(3-) in the intracellular. Isocitrate:NADP+ oxidoreductase (EC 1.1.1.42), encoded by TK90_1264.
- H2O + cis-aconitate(3-) <-> isocitrate(3-) in the intracellular. isocitrate hydro-lyase (cis-aconitate-forming) (EC 4.2.1.3), encoded by TK90_1268.